# Solute transport > carrier-mediated transport > MFS superfamily > DHA-1 family

Organism: Solanum tuberosum
Source: MapMan bin assignment (PLAZA 5.0)

Solute transport > carrier-mediated transport > MFS superfamily > DHA-1 family > metal chelator transporter (ZIF/TOM) (4):
- LOC102592224 (protein ZINC INDUCED FACILITATOR-LIKE 1-like)
- LOC102598702 (protein ZINC INDUCED FACILITATOR-LIKE 1-like)
- PGSC0003DMG400027509
- PGSC0003DMG401003297

Solute transport > carrier-mediated transport > MFS superfamily > DHA-1 family > metal chelator transporter (TCR) (7):
LOC102583153, LOC102584687, LOC102599762, LOC102600096, PGSC0003DMG400008427, PGSC0003DMG400018629, PGSC0003DMG400029418

Solute transport > carrier-mediated transport > MFS superfamily > DHA-1 family > phosphate transporter (PHT5) (5):
- LOC102602880 (SPX domain-containing membrane protein At4g22990-like)
- PGSC0003DMG400021793
- LOC102585086 (SPX domain-containing membrane protein At4g22990-like)
- PGSC0003DMG400004254
- PGSC0003DMG400000003

Identifier: 24.2.2.2
Parent bin: Solute transport > carrier-mediated transport > MFS superfamily
Child terms with annotated genes: Solute transport > carrier-mediated transport > MFS superfamily > DHA-1 family > metal chelator transporter (ZIF/TOM) (4); Solute transport > carrier-mediated transport > MFS superfamily > DHA-1 family > metal chelator transporter (TCR) (7); Solute transport > carrier-mediated transport > MFS superfamily > DHA-1 family > phosphate transporter (PHT5) (5)
